Alanine, aspartate and glutamate metabolism - Peribacillus psychrosaccharolyticus
KEGG pathway ppsr00250
Organism: Peribacillus psychrosaccharolyticus (Prokaryotes > Bacteria > Bacilli > Peribacillus)
Projected from a reference pathway through KEGG orthologs, so not all of it need apply to this organism.
Class: Metabolism > Amino acid metabolism

[Reactions]
Succinate semialdehyde => Succinate. Succinate semialdehyde + NAD+ + H2O <=> Succinate + NADH + H+ (R00713, EC 1.2.1.16). Catalysed by succinate-semialdehyde dehydrogenase / glutarate-semialdehyde dehydrogenase: I6J18_11675.
Succinate semialdehyde => Succinate. Succinate semialdehyde + NADP+ + H2O <=> Succinate + NADPH + H+ (R00714, EC 1.2.1.16, 1.2.1.79). Catalysed by succinate-semialdehyde dehydrogenase / glutarate-semialdehyde dehydrogenase: I6J18_11675.
L-Glutamate <=> Ammonia + 2-Oxoglutarate. L-Glutamate + NAD+ + H2O <=> 2-Oxoglutarate + Ammonia + NADH + H+ (R00243, EC 1.4.1.2). Catalysed by glutamate dehydrogenase: I6J18_21530.
L-Glutamate <=> Ammonia + 2-Oxoglutarate. L-Glutamate + NADP+ + H2O <=> 2-Oxoglutarate + Ammonia + NADPH + H+ (R00248, EC 1.4.1.13, 1.4.1.4). Catalysed by glutamate dehydrogenase (NADP+): gdhA (I6J18_14890); glutamate synthase (NADPH) large chain: gltB (I6J18_03315), I6J18_10830; glutamate synthase (NADPH) small chain: gltD (I6J18_03320).
L-Glutamine + 2-Oxoglutarate => L-Glutamate. 2 L-Glutamate + NADP+ <=> L-Glutamine + 2-Oxoglutarate + NADPH + H+ (R00114, EC 1.4.1.13). Catalysed by glutamate synthase (NADPH) large chain: gltB, I6J18_10830; glutamate synthase (NADPH) small chain: gltD.
L-Glutamate => L-Glutamine. ATP + L-Glutamate + Ammonia <=> ADP + Orthophosphate + L-Glutamine (R00253, EC 6.3.1.2). Catalysed by glutamine synthetase: glnA (I6J18_06010).
L-Glutamine => Ammonia + L-Glutamate. L-Glutamine + H2O <=> L-Glutamate + Ammonia (R00256, EC 3.5.1.2, 6.3.5.5). Catalysed by carbamoyl-phosphate synthase large subunit: carB (I6J18_07025), I6J18_09635; carbamoyl-phosphate synthase small subunit: carA (I6J18_07030), I6J18_09640; phosphoribosylformylglycinamidine synthase subunit PurQ / glutaminase: purQ (I6J18_12295).
L-Glutamine => Carbamoyl phosphate. 2 ATP + L-Glutamine + HCO3- + H2O <=> 2 ADP + Orthophosphate + L-Glutamate + Carbamoyl phosphate (R00575, EC 6.3.5.5). Catalysed by carbamoyl-phosphate synthase large subunit: carB, I6J18_09635; carbamoyl-phosphate synthase small subunit: carA, I6J18_09640.
2-Oxoglutaramate => 2-Oxoglutarate. 2-Oxoglutaramate + H2O <=> 2-Oxoglutarate + Ammonia (R00269, EC 3.5.1.3). Catalysed by omega-amidase: I6J18_22375.
L-Glutamine => D-Glucosamine 6-phosphate. L-Glutamine + D-Fructose 6-phosphate <=> L-Glutamate + D-Glucosamine 6-phosphate (R00768, EC 2.6.1.16). Catalysed by glutamine---fructose-6-phosphate transaminase (isomerizing): glmS (I6J18_13435).
L-Glutamine => 5-Phosphoribosylamine. 5-Phosphoribosylamine + Diphosphate + L-Glutamate <=> L-Glutamine + 5-Phospho-alpha-D-ribose 1-diphosphate + H2O (R01072, EC 2.4.2.14). Catalysed by amidophosphoribosyltransferase: I6J18_12285.
(S)-1-Pyrroline-5-carboxylate <=> L-Glutamate. (S)-1-Pyrroline-5-carboxylate + NAD+ + 2 H2O <=> L-Glutamate + NADH + H+ (R00707, EC 1.2.1.88). Catalysed by 1-pyrroline-5-carboxylate dehydrogenase: pruA (I6J18_00775).
(S)-1-Pyrroline-5-carboxylate <=> L-Glutamate. (S)-1-Pyrroline-5-carboxylate + NADP+ + 2 H2O <=> L-Glutamate + NADPH + H+ (R00708, EC 1.2.1.88). Catalysed by 1-pyrroline-5-carboxylate dehydrogenase: pruA.
Pyruvate => L-Alanine. L-Alanine + NAD+ + H2O <=> Pyruvate + Ammonia + NADH + H+ (R00396, EC 1.4.1.1). Catalysed by alanine dehydrogenase: ald (I6J18_10530).
2-Oxosuccinamate => Oxaloacetate. 2-Oxosuccinamate + H2O <=> Oxaloacetate + Ammonia (R00348, EC 3.5.1.3). Catalysed by omega-amidase: I6J18_22375.
L-Aspartate <=> Oxaloacetate. L-Aspartate + 2-Oxoglutarate <=> Oxaloacetate + L-Glutamate (R00355, EC 2.6.1.1). Catalysed by aspartate aminotransferase: I6J18_21805.
L-Asparagine => L-Aspartate. L-Asparagine + H2O <=> L-Aspartate + Ammonia (R00485, EC 3.5.1.1). Catalysed by L-asparaginase: I6J18_21540.
L-Aspartate => Fumarate. L-Aspartate <=> Fumarate + Ammonia (R00490, EC 4.3.1.1). Catalysed by aspartate ammonia-lyase: aspA (I6J18_02655).
L-Aspartate <=> L-Asparagine. ATP + L-Aspartate + L-Glutamine + H2O <=> AMP + Diphosphate + L-Asparagine + L-Glutamate (R00578, EC 6.3.5.4). Catalysed by asparagine synthase (glutamine-hydrolysing): I6J18_02135, asnB (I6J18_09755).
L-Aspartate => N6-(1,2-Dicarboxyethyl)-AMP. GTP + IMP + L-Aspartate <=> GDP + Orthophosphate + N6-(1,2-Dicarboxyethyl)-AMP (R01135, EC 6.3.4.4). Catalysed by adenylosuccinate synthase: I6J18_14585.
N6-(1,2-Dicarboxyethyl)-AMP => Fumarate. N6-(1,2-Dicarboxyethyl)-AMP <=> Fumarate + AMP (R01083, EC 4.3.2.2). Catalysed by adenylosuccinate lyase: purB (I6J18_12310).
L-Aspartate => N-Carbamoyl-L-aspartate. Carbamoyl phosphate + L-Aspartate <=> Orthophosphate + N-Carbamoyl-L-aspartate (R01397, EC 2.1.3.2). Catalysed by aspartate carbamoyltransferase catalytic subunit: I6J18_07040.
L-Aspartate => N-(L-Arginino)succinate. ATP + L-Citrulline + L-Aspartate <=> AMP + Diphosphate + N-(L-Arginino)succinate (R01954, EC 6.3.4.5). Catalysed by argininosuccinate synthase: I6J18_18465.
N-(L-Arginino)succinate => Fumarate. N-(L-Arginino)succinate <=> Fumarate + L-Arginine (R01086, EC 4.3.2.1). Catalysed by argininosuccinate lyase: argH (I6J18_18470), argH (I6J18_19825).
